Protein homeostasis > ubiquitin-proteasome system > membrane-associated protein degradation > CDC48-NPL4-UFD1 chaperone complex > component UFD1
Arabidopsis thaliana, MapMan bin assignment (MapMan store resource 532)

Identifier: 19.2.4.1.2
Parent bin: Protein homeostasis > ubiquitin-proteasome system > membrane-associated protein degradation > CDC48-NPL4-UFD1 chaperone complex

Genes assigned to this bin (3):
- UFD1 (ubiquitin fusion degradation 1)
- AT2G29070 (Ubiquitin fusion degradation UFD1 family protein)
- AT4G38930 (Ubiquitin fusion degradation UFD1 family protein)
